Vibrio cholerae infection - Rheinheimera sp. D18
KEGG pathway rhh05110
Organism: Rheinheimera sp. D18 (Prokaryotes > Bacteria > other Gammaproteobacteria > Rheinheimera)
Derived from the reference map by orthology, which does not show that the pathway is active here.
Class: Human Diseases > Infectious disease: bacterial

Cholera toxin (CTX) is one of the main virulence factors of Vibrio cholerae. Once secreted, CTX B-chain (CTXB) binds to ganglioside GM1 on the surface of the host's cells. After binding takes place, the entire CTX complex is carried from plasma membrane (PM) to endoplasmic reticulum (ER). In the ER, the A-chain (CTXA) is recognized by protein disulfide isomerase (PDI), unfolded, and delivered to the membrane where the membrane-associated ER-oxidase, Ero1, oxidizes PDI to release the CTXA into the protein-conducting channel, Sec61. CTXA is then retro-translocated to the cytosol and induces water and electrolyte secretion by increasing cAMP levels via adenylate cyclase (AC) to exert toxicity. Other than CTX, Vibrio cholerae generates several toxins that are perilous to eukaryotic cells. Zonula occludens toxin (ZOT) causes tight junction disruption through protein kinase C-dependent actin polymerization. RTX toxin (RtxA) causes actin depolymerization by covalently cross-linking actin monomers into dimers, trimers, and higher multimers. Vibrio cholerae cytolysin (VCC) is an important pore-forming toxin. The assembly of VCC anion channels in cells cause vacuolization and lysis.

[Genes]
* E0Z06_02880: hemagglutinin [K08604; EC 3.4.24.25]
